# Glycolysis / Gluconeogenesis - Notothenia coriiceps (black rockcod)
KEGG pathway ncc00010
Organism: Notothenia coriiceps (black rockcod) (Eukaryotes > Animals > Fishes > other Teleostei)
Derived from the reference map by orthology, which does not show that the pathway is active here.
Class: Metabolism > Carbohydrate metabolism

Glycolysis is the process of converting glucose into pyruvate and generating small amounts of ATP (energy) and NADH (reducing power). It is a central pathway that produces important precursor metabolites: six-carbon compounds of glucose-6P and fructose-6P and three-carbon compounds of glycerone-P, glyceraldehyde-3P, glycerate-3P, phosphoenolpyruvate, and pyruvate. Acetyl-CoA, another important precursor metabolite, is produced by oxidative decarboxylation of pyruvate. When the enzyme genes of this pathway are examined in completely sequenced genomes, the reaction steps of three-carbon compounds from glycerone-P to pyruvate form a conserved core module, which is found in almost all organisms and which sometimes contains operon structures in bacterial genomes. Gluconeogenesis is a synthesis pathway of glucose from noncarbohydrate precursors. It is essentially a reversal of glycolysis with minor variations of alternative paths.

Gluconeogenesis, oxaloacetate => fructose-6P (module M00003, complete in this genome)
1) Oxaloacetate => Phosphoenolpyruvate. GTP + Oxaloacetate <=> GDP + Phosphoenolpyruvate + CO2 (R00431, EC 4.1.1.32). Catalysed by phosphoenolpyruvate carboxykinase (GTP): pck2 (104953087), pck1 (104966239). Alternatively: ITP + Oxaloacetate <=> IDP + Phosphoenolpyruvate + CO2 (R00726, EC 4.1.1.32). Catalysed by phosphoenolpyruvate carboxykinase (GTP): pck2, pck1.
2) Phosphoenolpyruvate <=> 2-Phospho-D-glycerate. 2-Phospho-D-glycerate <=> Phosphoenolpyruvate + H2O (R00658, EC 4.2.1.11). Catalysed by enolase 1/2/3: 104941869, 104946095, eno1a (104965722); enolase 4: eno4 (104956621).
3) 2-Phospho-D-glycerate <=> 3-Phospho-D-glycerate (R01518, EC 5.4.2.11). Catalysed by 2,3-bisphosphoglycerate-dependent phosphoglycerate mutase: pgam1b (104945324), pgam2 (104945373), 104962629; bisphosphoglycerate/phosphoglycerate mutase: bpgm (104946798).
4) 3-Phospho-D-glycerate <=> 3-Phospho-D-glyceroyl phosphate. ATP + 3-Phospho-D-glycerate <=> ADP + 3-Phospho-D-glyceroyl phosphate (R01512, EC 2.7.2.3). Catalysed by phosphoglycerate kinase: pgk1 (104966291).
5) 3-Phospho-D-glyceroyl phosphate <=> D-Glyceraldehyde 3-phosphate. D-Glyceraldehyde 3-phosphate + Orthophosphate + NAD+ <=> 3-Phospho-D-glyceroyl phosphate + NADH + H+ (R01061, EC 1.2.1.12). Catalysed by glyceraldehyde 3-phosphate dehydrogenase (phosphorylating): gapdh (104942925), 104962367; glyceraldehyde-3-phosphate dehydrogenase (phosphorylating), spermatogenic: gapdhs (104953298).
6) D-Glyceraldehyde 3-phosphate <=> Glycerone phosphate (R01015, EC 5.3.1.1). Catalysed by triosephosphate isomerase (TIM): 104944869, tpi1b (104949839).
7) Glycerone phosphate + D-Glyceraldehyde 3-phosphate <=> D-Fructose 1,6-bisphosphate. D-Fructose 1,6-bisphosphate <=> Glycerone phosphate + D-Glyceraldehyde 3-phosphate (R01068, EC 4.1.2.13). Catalysed by fructose-bisphosphate aldolase, class I: aldob (104946054), aldoa (104956722), aldoca (104963828), aldocb (104964670).
8) D-Fructose 1,6-bisphosphate => D-Fructose 6-phosphate. D-Fructose 1,6-bisphosphate + H2O <=> D-Fructose 6-phosphate + Orthophosphate (R00762, EC 3.1.3.11). Catalysed by fructose-1,6-bisphosphatase I: 104953344, fbp2 (104955951), fbp1a (104955952).

Glycolysis (Embden-Meyerhof pathway), glucose => pyruvate (module M00001, partly present)
1) alpha-D-Glucose => alpha-D-Glucose 6-phosphate. ATP + alpha-D-Glucose <=> ADP + alpha-D-Glucose 6-phosphate (R01786, EC 2.7.1.1, 2.7.1.2). Catalysed by hexokinase: hk1 (104947367), 104947841, 104952050, 104968313; glucokinase: gck (104956790). Alternatively: alpha-D-Glucose + ADP <=> alpha-D-Glucose 6-phosphate + AMP (R09085, EC 2.7.1.147). Catalysed by ADP-dependent glucokinase: 104950977, adpgk2 (104966691).
2) alpha-D-Glucose 6-phosphate <=> D-Fructose 6-phosphate. Reaction R13199. No gene is listed for this step.
3) D-Fructose 6-phosphate => D-Fructose 1,6-bisphosphate. ATP + D-Fructose 6-phosphate <=> ADP + D-Fructose 1,6-bisphosphate (R00756, EC 2.7.1.11). Catalysed by 6-phosphofructokinase 1: pfkla (104946251), 104952266, 104952268, 104956842, pfkmb (104966828).
4) D-Fructose 1,6-bisphosphate <=> Glycerone phosphate + D-Glyceraldehyde 3-phosphate. Reaction R01068 (aldob, aldoa, aldoca, aldocb), as in step 7 of module M00003.
5) Glycerone phosphate <=> D-Glyceraldehyde 3-phosphate. Reaction R01015 (104944869, tpi1b), as in step 6 of module M00003.
6) D-Glyceraldehyde 3-phosphate <=> 3-Phospho-D-glyceroyl phosphate. Reaction R01061 (gapdh, 104962367, gapdhs), as in step 5 of module M00003.
7) 3-Phospho-D-glyceroyl phosphate <=> 3-Phospho-D-glycerate. Reaction R01512 (pgk1), as in step 4 of module M00003.
8) 3-Phospho-D-glycerate <=> 2-Phospho-D-glycerate. Reaction R01518 (pgam1b, pgam2, 104962629, bpgm), as in step 3 of module M00003.
9) 2-Phospho-D-glycerate <=> Phosphoenolpyruvate. Reaction R00658 (104941869, 104946095, eno1a, eno4), as in step 2 of module M00003.
10) Phosphoenolpyruvate => Pyruvate. ATP + Pyruvate <=> ADP + Phosphoenolpyruvate (R00200, EC 2.7.1.40). Catalysed by pyruvate kinase: pkmb (104942654), 104960504, pklr (104962427), 104962853.

Further reactions
- Pyruvate + Thiamin diphosphate => 2-(alpha-Hydroxyethyl)thiamine diphosphate. Pyruvate + Thiamin diphosphate <=> 2-(alpha-Hydroxyethyl)thiamine diphosphate + CO2 (R00014, EC 1.2.4.1). Catalysed by pyruvate dehydrogenase E1 component subunit alpha: 104960622, pdha1a (104965989); pyruvate dehydrogenase E1 component subunit beta: pdhb (104959124).
- 2-(alpha-Hydroxyethyl)thiamine diphosphate + Enzyme N6-(lipoyl)lysine <=> [Dihydrolipoyllysine-residue acetyltransferase] S-acetyldihydrolipoyllysine + Thiamin diphosphate (R03270, EC 1.2.4.1). Catalysed by pyruvate dehydrogenase E1 component subunit alpha: 104960622, pdha1a; pyruvate dehydrogenase E1 component subunit beta: pdhb.
- [Dihydrolipoyllysine-residue acetyltransferase] S-acetyldihydrolipoyllysine <=> Acetyl-CoA + Enzyme N6-(dihydrolipoyl)lysine. Acetyl-CoA + Enzyme N6-(dihydrolipoyl)lysine <=> CoA + [Dihydrolipoyllysine-residue acetyltransferase] S-acetyldihydrolipoyllysine (R02569, EC 2.3.1.12). Catalysed by pyruvate dehydrogenase E2 component (dihydrolipoyllysine-residue acetyltransferase): 104948761.
- alpha-D-Glucose <=> beta-D-Glucose (R01602, EC 5.1.3.3). Catalysed by aldose 1-epimerase: galm (104946742).
- beta-D-Glucose => beta-D-Glucose 6-phosphate. ATP + beta-D-Glucose <=> ADP + beta-D-Glucose 6-phosphate (R01600, EC 2.7.1.1, 2.7.1.2). Catalysed by hexokinase: hk1, 104947841, 104952050, 104968313; glucokinase: gck.
- beta-D-Glucose <=> beta-D-Glucose 6-phosphate. beta-D-Glucose + ADP <=> beta-D-Glucose 6-phosphate + AMP (R09086, EC 2.7.1.147). Catalysed by ADP-dependent glucokinase: 104950977, adpgk2.
- alpha-D-Glucose 6-phosphate => alpha-D-Glucose. alpha-D-Glucose 6-phosphate + H2O <=> alpha-D-Glucose + Orthophosphate (R01788, EC 3.1.3.9). Catalysed by glucose-6-phosphatase: g6pc3 (104956063), 104966242.
- 3-Phospho-D-glyceroyl phosphate <=> 2,3-Bisphospho-D-glycerate (R01662, EC 5.4.2.4). Catalysed by bisphosphoglycerate/phosphoglycerate mutase: bpgm.
- 2,3-Bisphospho-D-glycerate <=> 3-Phospho-D-glycerate. 2,3-Bisphospho-D-glycerate + Protein histidine <=> 3-Phospho-D-glycerate + Protein N(tau)-phospho-L-histidine (R01516, EC 5.4.2.11). Catalysed by bisphosphoglycerate/phosphoglycerate mutase: bpgm.
- 2,3-Bisphospho-D-glycerate => 2-Phospho-D-glycerate. 2,3-Bisphospho-D-glycerate + H2O <=> 2-Phospho-D-glycerate + Orthophosphate (R09532, EC 3.1.3.80). Catalysed by multiple inositol-polyphosphate phosphatase / 2,3-bisphosphoglycerate 3-phosphatase: minpp1a (104956666).
- Acetate => Acetyl-CoA. ATP + Acetate + CoA <=> AMP + Diphosphate + Acetyl-CoA (R00235, EC 6.2.1.1). Catalysed by acetyl-CoA synthetase: acss2 (104948566), acss1 (104951067).
- Acetaldehyde <=> Acetate. Acetaldehyde + NAD+ + H2O <=> Acetate + NADH + H+ (R00710, EC 1.2.1.3). Catalysed by aldehyde dehydrogenase (NAD+): 104944191, 104957501, 104957502, aldh3a2b (104958813), 104960140; aldehyde dehydrogenase family 9 member A1: 104949684, aldh9a1 (104957497); aldehyde dehydrogenase family 7 member A1: aldh7a1 (104947674).
- Acetaldehyde <=> Acetate. Acetaldehyde + NADP+ + H2O <=> Acetate + NADPH + H+ (R00711, EC 1.2.1.5). Catalysed by aldehyde dehydrogenase (NAD(P)+): aldh3b4 (104945033), aldh3b1 (104953135).
- (S)-Lactate <=> Pyruvate. (S)-Lactate + NAD+ <=> Pyruvate + NADH + H+ (R00703, EC 1.1.1.27). Catalysed by L-lactate dehydrogenase: ldha (104948055), ldhba (104961086), 104964144.
- Ethanol <=> Acetaldehyde. Ethanol + NADP+ <=> Acetaldehyde + NADPH + H+ (R00746, EC 1.1.1.2). Catalysed by alcohol dehydrogenase (NADP+): akr1a1a (104947807), akr1a1b (104956412).
- Ethanol <=> Acetaldehyde. Ethanol + NAD+ <=> Acetaldehyde + NADH + H+ (R00754, EC 1.1.1.1). Catalysed by S-(hydroxymethyl)glutathione dehydrogenase / alcohol dehydrogenase: 104955196, 104956216, 104956960, adh5 (104964166), 104964167, 104964173.
- D-Glucose 1-phosphate <=> alpha-D-Glucose 6-phosphate (R00959, EC 5.4.2.2). Catalysed by phosphoglucomutase: 104948953, pgm1 (104962117); phosphoglucomutase / phosphopentomutase: pgm2 (104951398).

Compounds on the reference map, across all species
Pyruvate; Acetyl-CoA; D-Glucose; Acetate; Oxaloacetate; Thiamin diphosphate; Phosphoenolpyruvate; Acetaldehyde; D-Fructose 6-phosphate; D-Glucose 1-phosphate; Glycerone phosphate; D-Glyceraldehyde 3-phosphate; (S)-Lactate; 3-Phospho-D-glycerate; beta-D-Glucose; 3-Phospho-D-glyceroyl phosphate; alpha-D-Glucose; D-Fructose 1,6-bisphosphate; Ethanol; 2-Phospho-D-glycerate; alpha-D-Glucose 6-phosphate; 2,3-Bisphospho-D-glycerate; beta-D-Glucose 6-phosphate; Salicin; 2-(alpha-Hydroxyethyl)thiamine diphosphate; Arbutin; Arbutin 6-phosphate; Salicin 6-phosphate; Enzyme N6-(lipoyl)lysine; Enzyme N6-(dihydrolipoyl)lysine; [Dihydrolipoyllysine-residue acetyltransferase] S-acetyldihydrolipoyllysine

Modules complete in this genome
- Glycolysis, core module involving three-carbon compounds (M00002)
- Gluconeogenesis, oxaloacetate => fructose-6P (M00003)

Related pathways
- Citrate cycle (TCA cycle); Pentose phosphate pathway; Starch and sucrose metabolism; Pyruvate metabolism; Propanoate metabolism
